D-ribose degradation in Mycobacterium sinensis

Class: Carbohydrate metabolism. Proteins placed by automatic annotation (unreviewed entries).

Sub-pathway: D-ribose 5-phosphate from beta-D-ribopyranose
Step 2 of 2: ribokinase (EC 2.7.1.15). Genes: rbsK (JDM601_1478, F5YY99)
  D-ribose + ATP = D-ribose 5-phosphate + ADP + H(+) [RHEA:13697]
